MapMan bin: Multi-process regulation > Programmed Cell Death (PCD) system > PCD regulatory protein (LSD/LOL)
Species: Setaria viridis
Database: MapMan bin assignment (PLAZA 5.0)
Identifier: 27.2.1
Parent bin: Multi-process regulation > Programmed Cell Death (PCD) system

Genes assigned to this bin (5):
- LOC117840927 (protein LOL3)
- LOC117859845 (protein LOL2)
- LOC117860555 (protein LSD1)
- LOC117849732 (protein LOL2)
- LOC117856049 (uncharacterized LOC117856049)
